A KEGG organism pathway
Organism: Planococcus liqunii (Prokaryotes > Bacteria > Bacilli > Planococcus)
Projected from a reference pathway through KEGG orthologs, so not all of it need apply to this organism.
Only part of this genome's gene assignments is listed here.

## Reaction sequence 1 (genes listed for only part of it)
1) L-Tryptophan => L-Formylkynurenine. L-Tryptophan + Oxygen <=> L-Formylkynurenine (R00678, EC 1.13.11.11). Catalysed by tryptophan 2,3-dioxygenase: kynA (QWY22_16000).
2) L-Formylkynurenine => L-Kynurenine. L-Formylkynurenine + H2O <=> Formate + L-Kynurenine (R01959, EC 3.5.1.9). Catalysed by arylformamidase: QWY22_05740, QWY22_17705.
3) L-Kynurenine => 3-Hydroxy-L-kynurenine. Reaction R01960.
4) 3-Hydroxy-L-kynurenine => 3-Hydroxyanthranilate. 3-Hydroxy-L-kynurenine + H2O <=> 3-Hydroxyanthranilate + L-Alanine (R02668, EC 3.7.1.3). Catalysed by kynureninase: kynU (QWY22_05735).
5) 3-Hydroxyanthranilate => 2-Amino-3-carboxymuconate semialdehyde. Reaction R02665.
6) 2-Amino-3-carboxymuconate semialdehyde => 2-Aminomuconate semialdehyde. Reaction R04323.
7) 2-Aminomuconate semialdehyde => 2-Aminomuconate. 2-Aminomuconate semialdehyde + NAD+ + H2O <=> 2-Aminomuconate + H+ + NADH (R03889, EC 1.2.1.32). Catalysed by aminomuconate-semialdehyde/2-hydroxymuconate-6-semialdehyde dehydrogenase: QWY22_04090.

## Further reactions
* 3-Hydroxyanthranilate => Cinnavalininate. 2 3-Hydroxyanthranilate + 4 Oxygen <=> Cinnavalininate + 2 Superoxide + 2 Hydrogen peroxide + 2 H+ (R02670, EC 1.11.1.6). Catalysed by catalase: katA (QWY22_01455), QWY22_01835, QWY22_17290.
* Indole-3-acetaldehyde => Indole-3-acetate. Indole-3-acetaldehyde + NAD+ + H2O <=> Indole-3-acetate + NADH + H+ (R02678, EC 1.2.1.3). Catalysed by aldehyde dehydrogenase (NAD+): QWY22_03880, QWY22_13570.
* (Indol-3-yl)acetamide => Indole-3-acetate. (Indol-3-yl)acetamide + H2O <=> Indole-3-acetate + Ammonia (R03096, EC 3.5.1.4). Catalysed by amidase: QWY22_04330, QWY22_05180, QWY22_14735, QWY22_17035.
* L-Formylkynurenine => Formylanthranilate. L-Formylkynurenine + H2O <=> Formylanthranilate + L-Alanine (R03936, EC 3.7.1.3). Catalysed by kynureninase: kynU.
* Formylanthranilate => Anthranilate. Formylanthranilate + H2O <=> Formate + Anthranilate (R00988, EC 3.5.1.9). Catalysed by arylformamidase: QWY22_05740, QWY22_17705.
* L-Kynurenine => Anthranilate. L-Kynurenine + H2O <=> Anthranilate + L-Alanine (R00987, EC 3.7.1.3). Catalysed by kynureninase: kynU.
* 2-Oxoadipate => Glutaryl-CoA. 2-Oxoadipate + CoA + NAD+ <=> Glutaryl-CoA + CO2 + NADH + H+ (R01933, EC 1.2.1.-). Catalysed by dihydrolipoyl dehydrogenase: lpdA (QWY22_08640), lpdA (QWY22_12175), lpdA (QWY22_13300); 2-oxoglutarate dehydrogenase E2 component (dihydrolipoamide succinyltransferase): odhB (QWY22_11385).
* Acetoacetyl-CoA => Acetyl-CoA. 2 Acetyl-CoA <=> CoA + Acetoacetyl-CoA (R00238, EC 2.3.1.9). Catalysed by acetyl-CoA C-acetyltransferase: QWY22_12300, QWY22_15670, QWY22_18580.
* 5-Hydroxy-N-formylkynurenine => 5-Hydroxykynurenine. 5-Hydroxy-N-formylkynurenine + H2O <=> 5-Hydroxykynurenine + Formate (R04911, EC 3.5.1.9). Catalysed by arylformamidase: QWY22_05740, QWY22_17705.
* 5-Hydroxyindoleacetaldehyde => 5-Hydroxyindoleacetate. 5-Hydroxyindoleacetaldehyde + NAD+ + H2O <=> 5-Hydroxyindoleacetate + H+ + NADH (R04903, EC 1.2.1.3). Catalysed by aldehyde dehydrogenase (NAD+): QWY22_03880, QWY22_13570.

Name of this pathway: Tryptophan metabolism - Planococcus liqunii
KEGG pathway pliq00380
Class: Metabolism > Amino acid metabolism
